L-valine biosynthesis in Rhizobium favelukesii

Class: Amino-acid biosynthesis. Proteins placed by automatic annotation (unreviewed entries).

Sub-pathway: L-valine from pyruvate
Step 1 of 4: acetolactate synthase (EC 2.2.1.6). Genes: ilvH (LPU83_2672, W6RBU2), ilvI (LPU83_2673, W6RDD5)
  2 pyruvate + H(+) = (2S)-2-acetolactate + CO2 [RHEA:25249]
Step 2 of 4: ketol-acid reductoisomerase (NADP(+)) (EC 1.1.1.86); ketol-acid reductoisomerase [NAD(P)(+)] (EC 1.1.1.383). Genes: ilvC (LPU83_2646, W6RHP7)
  (2R)-2,3-dihydroxy-3-methylbutanoate + NADP(+) = (2S)-2-acetolactate + NADPH + H(+) [RHEA:22068]
  (2R,3R)-2,3-dihydroxy-3-methylpentanoate + NADP(+) = (S)-2-ethyl-2-hydroxy-3-oxobutanoate + NADPH + H(+) [RHEA:13493]
Step 3 of 4: dihydroxy-acid dehydratase (EC 4.2.1.9). Genes: ilvD (LPU83_1607, W6RA79)
  (2R)-2,3-dihydroxy-3-methylbutanoate = 3-methyl-2-oxobutanoate + H2O [RHEA:24809]
  (2R,3R)-2,3-dihydroxy-3-methylpentanoate = (S)-3-methyl-2-oxopentanoate + H2O [RHEA:27694]
Step 4 of 4: branched-chain-amino-acid transaminase (EC 2.6.1.42). Genes: ilvE (LPU83_2905, W6RWB1)
  L-leucine + 2-oxoglutarate = 4-methyl-2-oxopentanoate + L-glutamate [RHEA:18321]
  L-valine + 2-oxoglutarate = 3-methyl-2-oxobutanoate + L-glutamate [RHEA:24813]
  L-isoleucine + 2-oxoglutarate = (S)-3-methyl-2-oxopentanoate + L-glutamate [RHEA:24801]
